Organism: Salisediminibacterium halotolerans. Proteins placed by automatic annotation (unreviewed entries).

Sub-pathway: CDP-diacylglycerol from sn-glycerol 3-phosphate
Step 3 of 3: phosphatidate cytidylyltransferase (EC 2.7.7.41). Genes: SAMN05444126_102164 (A0A1H9Q9G8)
  a 1,2-diacyl-sn-glycero-3-phosphate + CTP + H(+) = a CDP-1,2-diacyl-sn-glycerol + diphosphate [RHEA:16229]

Pathway: CDP-diacylglycerol biosynthesis (phospholipid metabolism) in Salisediminibacterium halotolerans.
